Central Metabolism in Marininema halotolerans DSM 45789
Subsystem of EMBL GEMs Marininema halotolerans DSM 45789, a genome-scale metabolic model of Marininema halotolerans DSM 45789. It holds 3 reactions and 4 genes.
The model file names no subsystems; reactions are grouped by the subsystem or pathway that their identifiers have in BiGG, VMH, KEGG or MetaCyc, so a group may be only a fragment of its pathway.

- Butanoyl-CoA ⇌ Isobutyryl-CoA in the cytosol. Isobutyryl-CoA mutase (EC 5.4.99.13), encoded by WP_091838373.1 and WP_091838374.1.
- Myo-Inositol + Nicotinamide adenine dinucleotide → H+ + Nicotinamide adenine dinucleotide - reduced + 2-Inosose in the cytosol. Inositol 2-dehydrogenase (EC 1.1.1.18), encoded by WP_091832738.1.
- ATP + Phosphate + Pyruvate → AMP + H+ + Phosphoenolpyruvate + Diphosphate in the cytosol. Pyruvate,phosphate dikinase. (EC 2.7.9.1), encoded by WP_091837622.1.

Genes: WP_091838373.1, WP_091838374.1, WP_091832738.1, WP_091837622.1